LPS core biosynthesis in Pseudonocardia ammonioxydans

Class: Bacterial outer membrane biogenesis. Proteins placed by automatic annotation (unreviewed entries).

Other members. Genes: SAMN05216207_1011185 (A0A1I4XQG4)
